Galactose metabolism - Styela clava (leathery sea squirt)
KEGG pathway sclv00052
Organism: Styela clava (leathery sea squirt) (Eukaryotes > Animals > other Chordates > Tunicates)
Derived from the reference map by orthology, which does not show that the pathway is active here.
Class: Metabolism > Carbohydrate metabolism

Galactose degradation, Leloir pathway, galactose => alpha-D-glucose-1P (module M00632, complete in this genome)
Step 1: D-Galactose <=> alpha-D-Galactose (R10619, EC 5.1.3.3). Catalysed by aldose 1-epimerase: 120336726, 120336730.
Step 2: alpha-D-Galactose => alpha-D-Galactose 1-phosphate. ATP + alpha-D-Galactose <=> ADP + alpha-D-Galactose 1-phosphate (R01092, EC 2.7.1.6). Catalysed by galactokinase: 120335180.
Step 3: alpha-D-Galactose 1-phosphate + UDP-glucose <=> UDP-alpha-D-galactose + D-Glucose 1-phosphate. UDP-glucose + alpha-D-Galactose 1-phosphate <=> D-Glucose 1-phosphate + UDP-alpha-D-galactose (R00955, EC 2.7.7.12). Catalysed by UDPglucose--hexose-1-phosphate uridylyltransferase: 120341464.
Step 4: UDP-alpha-D-galactose <=> UDP-glucose. UDP-glucose <=> UDP-alpha-D-galactose (R00291, EC 5.1.3.2). Catalysed by UDP-glucose 4-epimerase: 120339067, 120341246, 120344006.

Further reactions
UDP-alpha-D-galactose <=> UDP-alpha-D-galactofuranose (R00505, EC 5.4.99.9). Catalysed by UDP-galactopyranose mutase: 120346149.
D-Galactose <=> Galactitol. D-Galactose + NADH + H+ <=> Galactitol + NAD+ (R01093, EC 1.1.1.21). Catalysed by aldehyde reductase: 120325739, 120325976, 120325977, 120326036, 120326037, 120326057, 120326999, 120328276, 120331125, 120332453, 120338109, 120338793, 120339657, 120339723, 120340604, 120341271, 120344572.
D-Tagatose 6-phosphate <=> D-Tagatose 1,6-bisphosphate. D-Tagatose 6-phosphate + ATP <=> D-Tagatose 1,6-bisphosphate + ADP (R03236, EC 2.7.1.11). Catalysed by 6-phosphofructokinase 1: 120338191, 120342241.
D-Tagatose 6-phosphate <=> D-Tagatose 1,6-bisphosphate. CTP + D-Tagatose 6-phosphate <=> CDP + D-Tagatose 1,6-bisphosphate (R03237, EC 2.7.1.11). Catalysed by 6-phosphofructokinase 1: 120338191, 120342241.
D-Tagatose 6-phosphate <=> D-Tagatose 1,6-bisphosphate. UTP + D-Tagatose 6-phosphate <=> UDP + D-Tagatose 1,6-bisphosphate (R03238, EC 2.7.1.11). Catalysed by 6-phosphofructokinase 1: 120338191, 120342241.
D-Tagatose 6-phosphate <=> D-Tagatose 1,6-bisphosphate. ITP + D-Tagatose 6-phosphate <=> IDP + D-Tagatose 1,6-bisphosphate (R03239, EC 2.7.1.11). Catalysed by 6-phosphofructokinase 1: 120338191, 120342241.
D-Galactose <=> Galactitol. D-Galactose + NADPH + H+ <=> Galactitol + NADP+ (R01095, EC 1.1.1.21). Catalysed by aldehyde reductase: 120325739, 120325976, 120325977, 120326036, 120326037, 120326057, 120326999, 120328276, 120331125, 120332453, 120338109, 120338793, 120339657, 120339723, 120340604, 120341271, 120344572.
UDP-alpha-D-galactose => Lactose. UDP-alpha-D-galactose + D-Glucose <=> UDP + Lactose (R00503, EC 2.4.1.22). Catalysed by beta-1,4-galactosyltransferase 1: 120330046, 120330214, 120340941, 120341050, 120343172; beta-1,4-galactosyltransferase 2: 120329201, 120329647, 120330942, 120330957, 120331029, 120331072, 120331073, 120333694, 120341047, 120342054, 120342359, 120342426, 120343041, 120343171, 120343369.
Lactose => alpha-D-Glucose + D-Galactose. Lactose + H2O <=> alpha-D-Glucose + D-Galactose (R01678, EC 3.2.1.108, 3.2.1.23). Catalysed by lactase-phlorizin hydrolase: 120331019; beta-galactosidase: 120329307.
alpha-D-Glucose <=> alpha-D-Glucose 6-phosphate. ATP + alpha-D-Glucose <=> ADP + alpha-D-Glucose 6-phosphate (R01786, EC 2.7.1.1). Catalysed by hexokinase: 120329043, 120334894, 120334911, 120337555, 120338920.
alpha-D-Glucose 6-phosphate <=> alpha-D-Glucose. alpha-D-Glucose 6-phosphate + H2O <=> alpha-D-Glucose + Orthophosphate (R01788, EC 3.1.3.9). Catalysed by glucose-6-phosphatase: 120327110.
Sucrose => D-Glucose + D-Fructose. Sucrose + H2O <=> D-Fructose + D-Glucose (R00801, EC 3.2.1.20). Catalysed by alpha-glucosidase: 120339288; maltase-glucoamylase: 120327875, 120328284; lysosomal alpha-glucosidase: 120329290.
D-Glucose 1-phosphate <=> UDP-glucose. UTP + D-Glucose 1-phosphate <=> Diphosphate + UDP-glucose (R00289, EC 2.7.7.9). Catalysed by UTP--glucose-1-phosphate uridylyltransferase: 120339649, 120348637.
D-Glucose 1-phosphate <=> alpha-D-Glucose 6-phosphate (R00959, EC 5.4.2.2). Catalysed by phosphoglucomutase: 120347323; phosphoglucomutase / phosphopentomutase: 120341393.

Modules complete in this genome
Galactose degradation, Leloir pathway, galactose => alpha-D-glucose-1P (M00632)
UDP-Gal biosynthesis, Gal => UDP-Gal (M00554)
UDP-Galf biosynthesis, UDP-Glc => UDP-Galf (M01004)
